A KEGG organism pathway
Organism: Raphidiopsis curvata (Prokaryotes > Bacteria > Cyanobacteriota > Raphidiopsis)
Genes are placed on KEGG's reference pathway by orthology. The organism may not use every step.

## Reaction sequence 1
1. D-Glucose 1-phosphate => dTDP-glucose. dTTP + D-Glucose 1-phosphate <=> Diphosphate + dTDP-glucose (R02328, EC 2.7.7.24). Catalysed by glucose-1-phosphate thymidylyltransferase: rfbA (NIES932_16950).
2. dTDP-glucose => dTDP-4-oxo-6-deoxy-D-glucose. dTDP-glucose <=> dTDP-4-oxo-6-deoxy-D-glucose + H2O (R06513, EC 4.2.1.46). Catalysed by dTDP-glucose 4,6-dehydratase: NIES932_16940, rfbB (NIES932_28070).
3. dTDP-4-oxo-6-deoxy-D-glucose <=> dTDP-4-dehydro-beta-L-rhamnose (R06514, EC 5.1.3.13). Catalysed by dTDP-4-dehydrorhamnose 3,5-epimerase: NIES932_14240, NIES932_16960.
4. dTDP-4-dehydro-beta-L-rhamnose => dTDP-L-rhamnose. dTDP-L-rhamnose + NADP+ <=> dTDP-4-dehydro-beta-L-rhamnose + NADPH + H+ (R02777, EC 1.1.1.133). Catalysed by dTDP-4-dehydrorhamnose reductase: NIES932_16970.

## Reaction sequence 2
1. GDP-mannose => GDP-4-dehydro-6-deoxy-D-mannose. GDP-mannose <=> GDP-4-dehydro-6-deoxy-D-mannose + H2O (R00888, EC 4.2.1.47). Catalysed by GDPmannose 4,6-dehydratase: NIES932_20930.
2. GDP-4-dehydro-6-deoxy-D-mannose => GDP-L-fucose. GDP-L-fucose + NADP+ <=> GDP-4-dehydro-6-deoxy-D-mannose + NADPH + H+ (R05692, EC 1.1.1.271). Catalysed by GDP-L-fucose synthase: NIES932_20920.

## Reaction sequence 3
1. UDP-N-acetyl-alpha-D-glucosamine <=> UDP-N-acetyl-D-mannosamine (R00420, EC 5.1.3.14). Catalysed by UDP-N-acetylglucosamine 2-epimerase (non-hydrolysing): NIES932_02880.
2. UDP-N-acetyl-D-mannosamine => UDP-N-acetyl-D-mannosaminouronate. UDP-N-acetyl-D-mannosamine + 2 NAD+ + H2O <=> UDP-N-acetyl-D-mannosaminouronate + 2 NADH + 2 H+ (R03317, EC 1.1.1.336). Catalysed by UDP-N-acetyl-D-mannosaminuronic acid dehydrogenase: wecC (NIES932_28700).

## Reaction sequence 4 (genes listed for only part of it)
1. D-Glucose 1-phosphate <=> CDP-glucose. CTP + D-Glucose 1-phosphate <=> Diphosphate + CDP-glucose (R00956, EC 2.7.7.33). Catalysed by glucose-1-phosphate cytidylyltransferase: NIES932_14290, NIES932_28590.
2. CDP-glucose => CDP-4-dehydro-6-deoxy-D-glucose. CDP-glucose <=> CDP-4-dehydro-6-deoxy-D-glucose + H2O (R02426, EC 4.2.1.45). Catalysed by CDP-glucose 4,6-dehydratase: rfbG (NIES932_28570).
3. CDP-4-dehydro-6-deoxy-D-glucose => CDP-4-dehydro-3,6-dideoxy-D-glucose. Reaction R03391 or R03392. No gene is listed for this step.
4. CDP-4-dehydro-3,6-dideoxy-D-glucose => CDP-3,6-dideoxy-D-glucose. Reaction R04265. No gene is listed for this step.
5. CDP-3,6-dideoxy-D-glucose <=> CDP-3,6-dideoxy-D-mannose (R04266, EC 5.1.3.10). Catalysed by CDP-paratose 2-epimerase: NIES932_19650.

## Reaction sequence 5 (genes listed for only part of it)
1. Sedoheptulose 7-phosphate <=> D-glycero-alpha-D-manno-Heptose 7-phosphate (R09769, EC 5.3.1.28). Catalysed by D-sedoheptulose 7-phosphate isomerase: gmhA (NIES932_28060).
2. D-glycero-alpha-D-manno-Heptose 7-phosphate => D-glycero-alpha-D-manno-Heptose 1,7-bisphosphate. Reaction R09770. No gene is listed for this step.
3. D-glycero-alpha-D-manno-Heptose 1,7-bisphosphate => D-glycero-alpha-D-manno-Heptose 1-phosphate. D-glycero-alpha-D-manno-Heptose 1,7-bisphosphate + H2O <=> D-glycero-alpha-D-manno-Heptose 1-phosphate + Orthophosphate (R09771, EC 3.1.3.83). Catalysed by D-glycero-D-manno-heptose 1,7-bisphosphate phosphatase: NIES932_28050.
4. D-glycero-alpha-D-manno-Heptose 1-phosphate => GDP-D-glycero-alpha-D-manno-heptose. Reaction R09772. No gene is listed for this step.

## Further reactions
- UDP-glucose => UDP-glucuronate. UDP-glucose + H2O + 2 NAD+ <=> UDP-glucuronate + 2 NADH + 2 H+ (R00286, EC 1.1.1.22). Catalysed by UDPglucose 6-dehydrogenase: NIES932_10460.
- Sedoheptulose 7-phosphate <=> D-glycero-beta-D-manno-Heptose 7-phosphate (R05645, EC 5.3.1.28). Catalysed by D-sedoheptulose 7-phosphate isomerase: gmhA.
- D-glycero-beta-D-manno-Heptose 1,7-bisphosphate => D-glycero-beta-D-manno-Heptose 1-phosphate. D-glycero-beta-D-manno-Heptose 1,7-bisphosphate + H2O <=> D-glycero-beta-D-manno-Heptose 1-phosphate + Orthophosphate (R05647, EC 3.1.3.82). Catalysed by D-glycero-D-manno-heptose 1,7-bisphosphate phosphatase: NIES932_28050.
- D-Mannose 1-phosphate <=> GDP-mannose. GTP + D-Mannose 1-phosphate <=> Diphosphate + GDP-mannose (R00885, EC 2.7.7.13). Catalysed by mannose-1-phosphate guanylyltransferase: NIES932_20080, NIES932_28310; mannose-1-phosphate guanylyltransferase: NIES932_18530; mannose-1-phosphate guanylyltransferase / phosphomannomutase: NIES932_23060.
- N-Acetyl-alpha-D-glucosamine 1-phosphate => UDP-N-acetyl-alpha-D-glucosamine. UTP + N-Acetyl-alpha-D-glucosamine 1-phosphate <=> Diphosphate + UDP-N-acetyl-alpha-D-glucosamine (R00416, EC 2.7.7.23). Catalysed by bifunctional UDP-N-acetylglucosamine pyrophosphorylase / glucosamine-1-phosphate N-acetyltransferase: NIES932_10890.

Name of this pathway: O-Antigen nucleotide sugar biosynthesis - Raphidiopsis curvata
KEGG pathway rcs00541
Class: Metabolism > Glycan biosynthesis and metabolism

## Modules complete in this genome
- dTDP-L-Rha biosynthesis, Glc-1P => dTDP-L-Rha (M00793)
- GDP-L-Fuc biosynthesis, GDP-Man => GDP-L-Fuc (M01016)
- UDP-ManNAcA biosynthesis, UDP-GlcNAc => UDP-ManNAcA (M01014)
